One subsystem of SRR22360838_bin.6 (ParkinsonLab/Chicken_microbiome), a genome-scale metabolic model of Candidatus Ureaplasma intestinipullorum: 13 reactions and 3 genes.
The model file names no subsystems; reactions are grouped by the subsystem or pathway that their identifiers have in BiGG, VMH, KEGG or MetaCyc, so a group may be only a fragment of its pathway.

1. Adenosine:phosphate alpha-D-ribosyltransferase, EC 2.4.2.1
   Phosphate + Adenosine <=> Adenine + Ribose 1-phosphate  (cytosol)
   Genes: k141_15521_8863_9567

2. AMP:diphosphate phospho-D-ribosyltransferase, EC 2.4.2.7
   PRPP + Adenine => PPi + H+ + AMP  (cytosol)
   Genes: k141_6228_15845_16363

3. Deoxyadenosine:orthophosphate ribosyltransferase, EC 2.4.2.1
   Phosphate + Deoxyadenosine <=> Adenine + deoxyribose-1-phosphate  (cytosol)
   Genes: k141_15521_8863_9567

4. Deoxyguanosine:orthophosphate ribosyltransferase, EC 2.4.2.2, 2.4.2.4
   Phosphate + Deoxyguanosine <=> Guanine + deoxyribose-1-phosphate  (cytosol)
   Genes: k141_15521_8863_9567 or k141_20923_27940_26747

5. GMP:diphosphate 5-phospho-alpha-D-ribosyltransferase, EC 2.4.2.7
   PRPP + Guanine => PPi + H+ + GMP  (cytosol)
   Genes: k141_6228_15845_16363

6. guanosine:phosphate alpha-D-ribosyltransferase, EC 2.4.2.1
   Phosphate + Guanosine <=> Ribose 1-phosphate + Guanine  (cytosol)
   Genes: k141_15521_8863_9567

7. inosine:phosphate alpha-D-ribosyltransferase, EC 2.4.2.1
   Phosphate + Inosine <=> Ribose 1-phosphate + HYXN  (cytosol)
   Genes: k141_15521_8863_9567

8. Deoxyinosine:orthophosphate ribosyltransferase, EC 2.4.2.2, 2.4.2.4
   Phosphate + Deoxyinosine <=> deoxyribose-1-phosphate + HYXN  (cytosol)
   Genes: k141_15521_8863_9567 or k141_20923_27940_26747

9. deoxyuridine:orthophosphate 2-deoxy-D-ribosyltransferase, EC 2.4.2.2, 2.4.2.4
   Phosphate + Deoxyuridine <=> Uracil + deoxyribose-1-phosphate  (cytosol)
   Genes: k141_15521_8863_9567 or k141_20923_27940_26747

10. purine-nucleoside:phosphate ribosyltransferase, EC 2.4.2.1
   Phosphate + Nebularine <=> Ribose 1-phosphate + Purine  (cytosol)
   Genes: k141_15521_8863_9567

11. N-Ribosylnicotinamide:orthophosphate ribosyltransferase, EC 2.4.2.1
   Phosphate + N-Ribosylnicotinamide => H+ + Ribose 1-phosphate + Nicotinamide  (cytosol)
   Genes: k141_15521_8863_9567

12. Nicotinate D-ribonucleoside:orthophosphate ribosyltransferase, EC 2.4.2.1
   Phosphate + Nicotinate D-ribonucleoside => H+ + Ribose 1-phosphate + Niacin  (cytosol)
   Genes: k141_15521_8863_9567

13. Xanthosine:orthophosphate ribosyltransferase, EC 2.4.2.1
   Phosphate + Xanthosine => Ribose 1-phosphate + XAN  (cytosol)
   Genes: k141_15521_8863_9567

Subsystem: adenine and adenosine salvage III